# Coenzyme metabolism > chlorophyll metabolism > chlorophyll biosynthesis > chlorophyllide a oxygenase (CAO)

Organism: Malus domestica
Source: MapMan bin assignment (PLAZA 5.0)

Genes assigned to this bin (2):
- MD15G1347600
- MD08G1162200

Identifier: 7.13.1.6
Parent bin: Coenzyme metabolism > chlorophyll metabolism > chlorophyll biosynthesis
